158841.3 (emmamglass/ProbioticsAndWomensHealth): Riboflavin metabolism
Organism: Leminorella richardii
10 reactions and 13 genes.
The model file names no subsystems; reactions are grouped by the subsystem or pathway that their identifiers have in BiGG, VMH, KEGG or MetaCyc, so a group may be only a fragment of its pathway.
Gene identifiers with a prefix, such as pgb:H744_1c1221, appear to be sequence matches in KEGG and can belong to other species.

1. GTP 7,8-8,9-dihydrolase (diphosphate-forming), EC 3.5.4.25
   3 H2O + GTP => 2,5-Diamino-6-(5'-phosphoribosylamino)-4-pyrimidineone + PPi + Formate + 3 H+  (cytosol)
   Genes: pgb:H744_1c1221 or lri:NCTC12151_01672 or arn:CGK93_10245

2. 2,5-Diamino-6-hydroxy-4-(5-phosphoribosylamino)-pyrimidine 2-aminohydrolase, EC 3.5.4.26
   H2O + H+ + 2,5-Diamino-6-(5'-phosphoribosylamino)-4-pyrimidineone => 5-Amino-6--5-phosphoribosylaminouracil + NH3  (cytosol)
   Genes: lri:NCTC12151_02365

3. 5-Amino-6-(5-Phosphoribitylamino)Uracil:Nadp+ 1'-Oxidoreductase, EC 1.1.1.193
   NADP + 5-Amino-6--5-phosphoribitylaminouracil <=> NADPH + H+ + 5-Amino-6--5-phosphoribosylaminouracil  (cytosol)
   Genes: lri:NCTC12151_02365

4. 5-amino-6-(5-phosphoribitylamino)uracil phosphatase, EC 3.1.3.-, 3.1.3.104
   5-Amino-6--5-phosphoribitylaminouracil + H2O => 4--1-D-Ribitylamino-5-aminouracil + Phosphate  (cytosol)
   Genes: cohn:KCTCHS21_45190 or hmn:HM131_02740 or fnf:BSQ88_05155 or lri:NCTC12151_03561

5. 5-amino-6-(D-ribitylamino)uracil butanedionetransferase, EC 2.5.1.78
   4--1-D-Ribitylamino-5-aminouracil + 3-4-dihydroxy-2-butanone4-phosphate => 2 H2O + Phosphate + H+ + 6-7-Dimethyl-8--1-D-ribityllumazine  (cytosol)
   Genes: lri:NCTC12151_02364

6. 6,7-Dimethyl-8-(1-D-ribityl)lumazine:6,7-dimethyl-8-(1-D-ribityl), EC 2.5.1.9
   2 6-7-Dimethyl-8--1-D-ribityllumazine + H+ => Riboflavin + 4--1-D-Ribitylamino-5-aminouracil  (cytosol)
   Genes: lri:NCTC12151_01856

7. ATP:riboflavin 5'-phosphotransferase, EC 2.7.1.26
   Riboflavin + ATP <=> ADP + FMN  (cytosol)
   Genes: lri:NCTC12151_02662 or sbr:SY1_23010

8. ATP:FMN adenylyltransferase, EC 2.7.7.2
   ATP + FMN => PPi + FAD  (cytosol)
   Genes: lri:NCTC12151_02662 or sbr:SY1_23010

9. Fmn Hydrolase, EC 3.1.3.-, 3.1.3.102, 3.1.3.2
   H2O + FMN => Phosphate + H+ + Riboflavin  (cytosol)
   Genes: lri:NCTC12151_03561

10. 3,4-Dihydroxy-2-butanone 4-phosphate synthase, EC 4.1.99.12
   D-Ribulose5-phosphate => 3-4-dihydroxy-2-butanone4-phosphate + Formate + H+  (cytosol)
   Genes: lri:NCTC12151_02767